Aminobenzoate degradation - Campylobacter coli RM1875
KEGG pathway ccf00627
Organism: Campylobacter coli RM1875 (Prokaryotes > Bacteria > Campylobacterota > Campylobacter)
Derived from the reference map by orthology, which does not show that the pathway is active here.
Class: Metabolism > Xenobiotics biodegradation and metabolism

## Reactions
- Phenol => 4-Hydroxybenzoate. 4-Hydroxybenzoate <=> Phenol + CO2 (R01238, EC 4.1.1.61). Catalysed by flavin prenyltransferase: YSQ_05565.
- Benzonitrile => Benzoate. Benzonitrile + 2 H2O <=> Benzoate + Ammonia (R05591, EC 3.5.5.1). Catalysed by nitrilase: YSQ_03700.
